LPS core biosynthesis in Flammeovirga pectinis

Class: Bacterial outer membrane biogenesis. Proteins placed by automatic annotation (unreviewed entries).

Member: lipid IVA 3-deoxy-D-manno-octulosonic acid transferase (EC 2.4.99.12). Genes: EI427_01985 (A0A3Q9FNF9)
  lipid IVA (E. coli) + CMP-3-deoxy-beta-D-manno-octulosonate = alpha-Kdo-(2->6)-lipid IVA (E. coli) + CMP + H(+) [RHEA:28066]
